L-leucine biosynthesis in Longilinea arvoryzae

Class: Amino-acid biosynthesis. Proteins placed by automatic annotation (unreviewed entries).

Sub-pathway: L-leucine from 3-methyl-2-oxobutanoate
Step 2 of 4: 3-isopropylmalate dehydratase (EC 4.2.1.33). Genes: leuC (LARV_00911, A0A0S7BGA3)
  (2R,3S)-3-isopropylmalate = (2S)-2-isopropylmalate [RHEA:32287]
Step 4 of 4: branched-chain-amino-acid transaminase (EC 2.6.1.42). Genes: ilvE (LARV_00020, A0A0S7BBZ3)
  L-valine + 2-oxoglutarate = 3-methyl-2-oxobutanoate + L-glutamate [RHEA:24813]
  L-isoleucine + 2-oxoglutarate = (S)-3-methyl-2-oxopentanoate + L-glutamate [RHEA:24801]
  L-leucine + 2-oxoglutarate = 4-methyl-2-oxopentanoate + L-glutamate [RHEA:18321]
